Pathway: Inositol phosphate metabolism - Glossina fuscipes (tsetse fly)
KEGG pathway gfs00562
Organism: Glossina fuscipes (tsetse fly) (Eukaryotes > Animals > Insects > Diptera)
Genes are placed on KEGG's reference pathway by orthology. The organism may not use every step.
Class: Metabolism > Carbohydrate metabolism

Inositol phosphate metabolism, PI=> PIP2 => Ins(1,4,5)P3 => Ins(1,3,4,5)P4 (module M00130, complete in this genome)
1. 1-Phosphatidyl-D-myo-inositol => 1-Phosphatidyl-1D-myo-inositol 4-phosphate. ATP + 1-Phosphatidyl-D-myo-inositol <=> ADP + 1-Phosphatidyl-1D-myo-inositol 4-phosphate (R03361, EC 2.7.1.67). Catalysed by phosphatidylinositol 4-kinase A: Pi4KIIIalpha (119637085); phosphatidylinositol 4-kinase type 2: Pi4KIIalpha (119639355).
2. 1-Phosphatidyl-1D-myo-inositol 4-phosphate => 1-Phosphatidyl-D-myo-inositol 4,5-bisphosphate. ATP + 1-Phosphatidyl-1D-myo-inositol 4-phosphate <=> ADP + 1-Phosphatidyl-D-myo-inositol 4,5-bisphosphate (R03469, EC 2.7.1.68). Catalysed by 1-phosphatidylinositol-4-phosphate 5-kinase: PIP5K59B (119635673), sktl (119636135), PIP4K (119643799).
3. 1-Phosphatidyl-D-myo-inositol 4,5-bisphosphate => D-myo-Inositol 1,4,5-trisphosphate. 1-Phosphatidyl-D-myo-inositol 4,5-bisphosphate + H2O <=> D-myo-Inositol 1,4,5-trisphosphate + 1,2-Diacyl-sn-glycerol (R03435, EC 3.1.4.11). Catalysed by phosphatidylinositol phospholipase C, gamma-1: sl (119632489); phosphatidylinositol phospholipase C, beta: Plc21C (119632832), norpA (119644554).
4. D-myo-Inositol 1,4,5-trisphosphate => 1D-myo-Inositol 1,3,4,5-tetrakisphosphate. ATP + D-myo-Inositol 1,4,5-trisphosphate <=> ADP + 1D-myo-Inositol 1,3,4,5-tetrakisphosphate (R03433, EC 2.7.1.127). Catalysed by 1D-myo-inositol-triphosphate 3-kinase: IP3K1 (119633400), 119639979.

Inositol phosphate metabolism, Ins(1,3,4,5)P4 => Ins(1,3,4)P3 => myo-inositol (module M00131, complete in this genome)
1. 1D-myo-Inositol 1,3,4,5-tetrakisphosphate => 1D-myo-Inositol 1,3,4-trisphosphate. 1D-myo-Inositol 1,3,4,5-tetrakisphosphate + H2O <=> 1D-myo-Inositol 1,3,4-trisphosphate + Orthophosphate (R03430, EC 3.1.3.56). Catalysed by inositol polyphosphate 5-phosphatase INPP5A: 5PtaseI (119634953); inositol polyphosphate 5-phosphatase INPP5J/K: 119643584.
2. 1D-myo-Inositol 1,3,4-trisphosphate => D-myo-Inositol 3,4-bisphosphate. 1D-myo-Inositol 1,3,4-trisphosphate + H2O <=> D-myo-Inositol 3,4-bisphosphate + Orthophosphate (R03427, EC 3.1.3.57). Catalysed by inositol polyphosphate 1-phosphatase: Ipp (119638781).
3. D-myo-Inositol 3,4-bisphosphate => 1D-myo-Inositol 3-phosphate. D-myo-Inositol 3,4-bisphosphate + H2O <=> 1D-myo-Inositol 3-phosphate + Orthophosphate (R04372, EC 3.1.3.66). Catalysed by inositol polyphosphate-4-phosphatase: 119637801.
4. 1D-myo-Inositol 3-phosphate => myo-Inositol. 1D-myo-Inositol 3-phosphate + H2O <=> myo-Inositol + Orthophosphate (R01187, EC 3.1.3.25). Catalysed by myo-inositol-1(or 4)-monophosphatase: 119631434.

Inositol phosphate metabolism, Ins(1,3,4)P3 => phytate (module M00132, partly present)
1. 1D-myo-Inositol 1,3,4-trisphosphate => 1D-myo-Inositol 1,3,4,6-tetrakisphosphate. Reaction R03429. No gene is listed for this step.
2. 1D-myo-Inositol 1,3,4,6-tetrakisphosphate => 1D-myo-Inositol 1,3,4,5,6-pentakisphosphate. ATP + 1D-myo-Inositol 1,3,4,6-tetrakisphosphate <=> ADP + 1D-myo-Inositol 1,3,4,5,6-pentakisphosphate (R03478, EC 2.7.1.140). Catalysed by inositol-polyphosphate multikinase: Ipk2 (119637405).
3. 1D-myo-Inositol 1,3,4,5,6-pentakisphosphate => Phytic acid. Phytic acid + ADP <=> 1D-myo-Inositol 1,3,4,5,6-pentakisphosphate + ATP (R05202, EC 2.7.1.158). Catalysed by inositol-pentakisphosphate 2-kinase: Ipk1 (119636583).

Further reactions
1-Phosphatidyl-D-myo-inositol => Inositol 1-phosphate. 1-Phosphatidyl-D-myo-inositol + H2O <=> Inositol 1-phosphate + 1,2-Diacyl-sn-glycerol (R03332, EC 3.1.4.11). Catalysed by phosphatidylinositol phospholipase C, gamma-1: sl; phosphatidylinositol phospholipase C, beta: Plc21C, norpA.
Inositol 1-phosphate => myo-Inositol. Inositol 1-phosphate + H2O <=> myo-Inositol + Orthophosphate (R01185, EC 3.1.3.25). Catalysed by myo-inositol-1(or 4)-monophosphatase: 119631434.
3-Oxopropanoate => Acetyl-CoA. 3-Oxopropanoate + CoA + NAD+ <=> Acetyl-CoA + CO2 + NADH + H+ (R00705, EC 1.2.1.18, 1.2.1.27). Catalysed by malonate-semialdehyde dehydrogenase (acetylating) / methylmalonate-semialdehyde dehydrogenase: 119637772.
3-Oxopropanoate => Acetyl-CoA. 3-Oxopropanoate + CoA + NADP+ <=> Acetyl-CoA + CO2 + NADPH + H+ (R00706, EC 1.2.1.18). Catalysed by malonate-semialdehyde dehydrogenase (acetylating) / methylmalonate-semialdehyde dehydrogenase: 119637772.
Glycerone phosphate => D-Glyceraldehyde 3-phosphate. D-Glyceraldehyde 3-phosphate <=> Glycerone phosphate (R01015, EC 5.3.1.1). Catalysed by triosephosphate isomerase (TIM): 119634356, Tpi (119640802).
myo-Inositol => D-Glucuronate. myo-Inositol + Oxygen <=> D-Glucuronate + H2O (R01184, EC 1.13.99.1). Catalysed by inositol oxygenase: 119639059.
myo-Inositol => 1-Phosphatidyl-D-myo-inositol. CDP-diacylglycerol + myo-Inositol <=> CMP + 1-Phosphatidyl-D-myo-inositol (R01802, EC 2.7.8.11). Catalysed by CDP-diacylglycerol--inositol 3-phosphatidyltransferase: Pis (119638653).
1-Phosphatidyl-D-myo-inositol => 1-Phosphatidyl-1D-myo-inositol 3-phosphate. ATP + 1-Phosphatidyl-D-myo-inositol <=> ADP + 1-Phosphatidyl-1D-myo-inositol 3-phosphate (R03362, EC 2.7.1.137, 2.7.1.154). Catalysed by phosphatidylinositol 3-kinase: Pi3K59F (119636667); phosphatidylinositol-4-phosphate 3-kinase: Pi3K68D (119632713).
1-Phosphatidyl-D-myo-inositol 4,5-bisphosphate => 1-Phosphatidyl-1D-myo-inositol 4-phosphate. 1-Phosphatidyl-D-myo-inositol 4,5-bisphosphate + H2O <=> 1-Phosphatidyl-1D-myo-inositol 4-phosphate + Orthophosphate (R04404, EC 3.1.3.36). Catalysed by inositol polyphosphate 5-phosphatase INPP5B/F: Ocrl (119642382); inositol polyphosphate 5-phosphatase INPP5E: INPP5E (119631444); synaptojanin: Synj (119633334).
1-Phosphatidyl-1D-myo-inositol 4-phosphate => 1-Phosphatidyl-1D-myo-inositol 3,4-bisphosphate. ATP + 1-Phosphatidyl-1D-myo-inositol 4-phosphate <=> ADP + 1-Phosphatidyl-1D-myo-inositol 3,4-bisphosphate (R05795, EC 2.7.1.154). Catalysed by phosphatidylinositol-4-phosphate 3-kinase: Pi3K68D.
1-Phosphatidyl-1D-myo-inositol 3,4-bisphosphate => 1-Phosphatidyl-1D-myo-inositol 3-phosphate. 1-Phosphatidyl-1D-myo-inositol 3,4-bisphosphate + H2O <=> 1-Phosphatidyl-1D-myo-inositol 3-phosphate + Orthophosphate (R07299, EC 3.1.3.66). Catalysed by inositol polyphosphate-4-phosphatase: 119637801.
1-Phosphatidyl-1D-myo-inositol 3-phosphate => 1-Phosphatidyl-1D-myo-inositol 3,5-bisphosphate. ATP + 1-Phosphatidyl-1D-myo-inositol 3-phosphate <=> ADP + 1-Phosphatidyl-1D-myo-inositol 3,5-bisphosphate (R05802, EC 2.7.1.150). Catalysed by 1-phosphatidylinositol-3-phosphate 5-kinase: fab1 (119638731).
1-Phosphatidyl-1D-myo-inositol 3,5-bisphosphate => 1-Phosphatidyl-1D-myo-inositol 5-phosphate. 1-Phosphatidyl-1D-myo-inositol 3,5-bisphosphate + H2O <=> 1-Phosphatidyl-1D-myo-inositol 5-phosphate + Orthophosphate (R10928, EC 3.1.3.95). Catalysed by myotubularin-related protein 1/2: mtm (119642320); myotubularin-related protein 3/4: 119645180; myotubularin-related protein 6/7/8: Mtmr6 (119635666); myotubularin-related protein 14: EDTP (119640970).
1-Phosphatidyl-D-myo-inositol 4,5-bisphosphate => Phosphatidylinositol-3,4,5-trisphosphate. ATP + 1-Phosphatidyl-D-myo-inositol 4,5-bisphosphate <=> ADP + Phosphatidylinositol-3,4,5-trisphosphate (R04545, EC 2.7.1.153). Catalysed by phosphatidylinositol-4,5-bisphosphate 3-kinase catalytic subunit alpha/beta/delta: Pi3K92E (119638878).
Phosphatidylinositol-3,4,5-trisphosphate => 1-Phosphatidyl-1D-myo-inositol 3,4-bisphosphate. Phosphatidylinositol-3,4,5-trisphosphate + H2O <=> 1-Phosphatidyl-1D-myo-inositol 3,4-bisphosphate + Orthophosphate (R09827, EC 3.1.3.36). Catalysed by inositol polyphosphate 5-phosphatase INPP5B/F: Ocrl; inositol polyphosphate 5-phosphatase INPP5E: INPP5E; synaptojanin: Synj.
1-Phosphatidyl-1D-myo-inositol 3,5-bisphosphate => 1-Phosphatidyl-1D-myo-inositol 3-phosphate. 1-Phosphatidyl-1D-myo-inositol 3,5-bisphosphate + H2O <=> 1-Phosphatidyl-1D-myo-inositol 3-phosphate + Orthophosphate (R12124, EC 3.1.3.-). Catalysed by phosphatidylinositol 3,5-bisphosphate 5-phosphatase: FIG4 (119633090).
1-Phosphatidyl-1D-myo-inositol 4-phosphate => 1-Phosphatidyl-D-myo-inositol. 1-Phosphatidyl-1D-myo-inositol 4-phosphate + H2O <=> 1-Phosphatidyl-D-myo-inositol + Orthophosphate (R11680, EC 3.1.3.-). Catalysed by phosphatidylinositol 4-phosphatase: Sac1 (119637450); phosphatidylinositol 4-phosphatase: sp3 (119640121).
D-myo-Inositol 1,4,5-trisphosphate => 1D-myo-Inositol 1,4-bisphosphate. D-myo-Inositol 1,4,5-trisphosphate + H2O <=> 1D-myo-Inositol 1,4-bisphosphate + Orthophosphate (R03394, EC 3.1.3.56). Catalysed by inositol polyphosphate 5-phosphatase INPP5A: 5PtaseI; inositol polyphosphate 5-phosphatase INPP5J/K: 119643584.
1D-myo-Inositol 1,4-bisphosphate => myo-Inositol 4-phosphate. 1D-myo-Inositol 1,4-bisphosphate + H2O <=> myo-Inositol 4-phosphate + Orthophosphate (R03393, EC 3.1.3.57). Catalysed by inositol polyphosphate 1-phosphatase: Ipp.
myo-Inositol 4-phosphate => myo-Inositol. myo-Inositol 4-phosphate + H2O <=> myo-Inositol + Orthophosphate (R01186, EC 3.1.3.25). Catalysed by myo-inositol-1(or 4)-monophosphatase: 119631434.
D-myo-Inositol 1,4,5-trisphosphate => 1D-myo-Inositol 1,4,5,6-tetrakisphosphate. ATP + D-myo-Inositol 1,4,5-trisphosphate <=> ADP + 1D-myo-Inositol 1,4,5,6-tetrakisphosphate (R05800, EC 2.7.1.151). Catalysed by inositol-polyphosphate multikinase: Ipk2.
1D-myo-Inositol 1,4,5,6-tetrakisphosphate => 1D-myo-Inositol 1,3,4,5,6-pentakisphosphate. ATP + 1D-myo-Inositol 1,4,5,6-tetrakisphosphate <=> ADP + 1D-myo-Inositol 1,3,4,5,6-pentakisphosphate (R05801, EC 2.7.1.151). Catalysed by inositol-polyphosphate multikinase: Ipk2.
1D-myo-Inositol 1,3,4,5-tetrakisphosphate => D-myo-Inositol 1,4,5-trisphosphate. 1D-myo-Inositol 1,3,4,5-tetrakisphosphate + H2O <=> D-myo-Inositol 1,4,5-trisphosphate + Orthophosphate (R03434, EC 3.1.3.62). Catalysed by multiple inositol-polyphosphate phosphatase / 2,3-bisphosphoglycerate 3-phosphatase: Mipp1 (119631302).
Phytic acid => 1-Diphosinositol pentakisphosphate. ATP + Phytic acid <=> ADP + 1-Diphosinositol pentakisphosphate (R05799, EC 2.7.4.24). Catalysed by inositol-hexakisphosphate/diphosphoinositol-pentakisphosphate 1-kinase: l(1)G0196 (119637503).
1-Diphosinositol pentakisphosphate => 1D-myo-Inositol 1,5-bis(diphosphate) 2,3,4,6-tetrakisphosphate. ATP + 1-Diphosinositol pentakisphosphate <=> ADP + 1D-myo-Inositol 1,5-bis(diphosphate) 2,3,4,6-tetrakisphosphate (R10548, EC 2.7.4.21). Catalysed by inositol-hexakisphosphate 5-kinase: Ip6k (119636665).
Phytic acid => 5-PP-InsP5. ATP + Phytic acid <=> ADP + 5-PP-InsP5 (R09087, EC 2.7.4.21). Catalysed by inositol-hexakisphosphate 5-kinase: Ip6k.
5-PP-InsP5 => 1D-myo-Inositol 1,5-bis(diphosphate) 2,3,4,6-tetrakisphosphate. ATP + 5-PP-InsP5 <=> ADP + 1D-myo-Inositol 1,5-bis(diphosphate) 2,3,4,6-tetrakisphosphate (R08964, EC 2.7.4.24). Catalysed by inositol-hexakisphosphate/diphosphoinositol-pentakisphosphate 1-kinase: l(1)G0196.
D-Glucose 6-phosphate <=> 1D-myo-Inositol 3-phosphate (R07324, EC 5.5.1.4). Catalysed by myo-inositol-1-phosphate synthase: Inos (119635907).

Modules complete in this genome
Inositol phosphate metabolism, PI=> PIP2 => Ins(1,4,5)P3 => Ins(1,3,4,5)P4 (M00130)
Inositol phosphate metabolism, Ins(1,3,4,5)P4 => Ins(1,3,4)P3 => myo-inositol (M00131)
